Organism: Pleurocapsa PCC 7327, genome GCF_000317025.1 (Cyanobacteriota); 9 of 10 orthologous groups of one pathway present.

- PyrB, Asparta (COG0540; Hte carbamoyltransferase, catalytic subunit): PLE7327_RS10660 (WP_015143838.1, 330 aa)
- AllB, Dihydroorotase (COG0044; EC 3.5.2.3): PLE7327_RS15035 (WP_015144666.1, 435 aa), PLE7327_RS19380 (WP_015145470.1, 442 aa)
- PyrD, Dihydroorotate dehydrogenase (COG0167; EC 1.3.5.2): PLE7327_RS09610 (WP_015143649.1, 336 aa), PLE7327_RS15240 (WP_015144705.1, 387 aa)
- PyrE, Orotate phosphoribosyltransferase (COG0461; EC 2.4.2.10): PLE7327_RS06765 (WP_015143108.1, 478 aa), PLE7327_RS20290 (WP_015145648.1, 204 aa)
- PyrF, Orotidine-5'-phosphate decarboxylase (COG0284; EC 4.1.1.23): PLE7327_RS06765 (WP_015143108.1, 478 aa), PLE7327_RS12425 (WP_015144173.1, 233 aa)
- Adk, Adenylate kinase (COG0563; EC 2.7.4.3): PLE7327_RS08605 (WP_015143455.1, 181 aa), PLE7327_RS16835 (WP_015145002.1, 187 aa)
- PyrH, Uridylate kinase (COG0528; EC 2.7.4.22): PLE7327_RS01370 (WP_015142064.1, 264 aa)
- Ndk, Nucleoside diphosphate kinase (COG0105; EC 2.7.4.6): PLE7327_RS01770 (WP_015142144.1, 149 aa)
- PyrG, CTP synthase (UTP-ammonia lyase) (COG0504; EC 6.3.4.2): PLE7327_RS06770 (WP_015143109.1, 551 aa)
Not found in this genome: PyrC (COG0418)

Pathway or system: Pyrimidine biosynthesis.
